Ectoine biosynthesis in Paenibacillus oralis

Class: Amine and polyamine biosynthesis. Proteins placed by automatic annotation (unreviewed entries).

Sub-pathway: L-ectoine from L-aspartate 4-semialdehyde
Step 1 of 3: diaminobutyrate--2-oxoglutarate transaminase (EC 2.6.1.76). Genes: EHV15_24420 (A0A3P3U608)
  L-2,4-diaminobutanoate + 2-oxoglutarate = L-aspartate 4-semialdehyde + L-glutamate [RHEA:11160]
